Photosynthesis > photophosphorylation > photosystem II > photosynthetic acclimation > non-photochemical quenching (NPQ) > qE/qZ-type quenching > xanthophyll cycle > zeaxanthin epoxidase (ZEP)
Cucumis sativus L., MapMan bin assignment (PLAZA 5.0)

Identifier: 1.1.1.5.3.1.2.2
Parent bin: Photosynthesis > photophosphorylation > photosystem II > photosynthetic acclimation > non-photochemical quenching (NPQ) > qE/qZ-type quenching > xanthophyll cycle

Genes assigned to this bin (1):
- CsaV3_2G016630
